Heme O biosynthesis in Kushneria indalinina DSM 14324

Class: Porphyrin-containing compound metabolism. Proteins placed by automatic annotation (unreviewed entries).

Sub-pathway: heme O from protoheme
Step 1 of 1: heme o synthase (EC 2.5.1.141). Genes: cyoE (C8D72_2229, A0A3D9DT72)
  heme b + (2E,6E)-farnesyl diphosphate + H2O = Fe(II)-heme o + diphosphate [RHEA:28070]
